One subsystem of EMBL GEMs Saccharopolyspora erythraea NRRL 2338, a genome-scale metabolic model of Saccharopolyspora erythraea NRRL 2338: 10 reactions and 20 genes.
The model file names no subsystems; reactions are grouped by the subsystem or pathway that their identifiers have in BiGG, VMH, KEGG or MetaCyc, so a group may be only a fragment of its pathway.

- D-Glucose 6-phosphate + Nicotinamide adenine dinucleotide phosphate <=> 6-phospho-D-glucono-1,5-lactone + H+ + Nicotinamide adenine dinucleotide phosphate - reduced in the cytosol. Glucose 6-phosphate dehydrogenase (EC 1.1.1.49), encoded by zwf.
- 6-phospho-D-glucono-1,5-lactone + H2O => 6-Phospho-D-gluconate + H+ in the cytosol. 6-phosphogluconolactonase (EC 3.1.1.31), encoded by SACE_RS09195 or pgl or WP_031334445.1.
- 6-Phospho-D-gluconate => 2-Dehydro-3-deoxy-D-gluconate 6-phosphate + H2O in the cytosol. 6-phosphogluconate dehydratase (EC 4.2.1.12), encoded by edd.
- 2-Dehydro-3-deoxy-D-gluconate 6-phosphate => Glyceraldehyde 3-phosphate + Pyruvate in the cytosol. 2-dehydro-3-deoxy-phosphogluconate aldolase (EC 4.1.2.55), encoded by eda or SACE_RS23935.
- Glyceraldehyde 3-phosphate + Sedoheptulose 7-phosphate <=> D-Erythrose 4-phosphate + D-Fructose 6-phosphate in the cytosol. Transaldolase (EC 2.2.1.2), encoded by tal.
- D-Erythrose 4-phosphate + D-Xylulose 5-phosphate <=> D-Fructose 6-phosphate + Glyceraldehyde 3-phosphate in the cytosol. Transketolase (EC 2.2.1.1), encoded by WP_037302952.1 or (SACE_RS21095 and SACE_RS16125) or (SACE_RS27625 and SACE_RS27620).
- Alpha-D-Ribose 5-phosphate + D-Xylulose 5-phosphate <=> Glyceraldehyde 3-phosphate + Sedoheptulose 7-phosphate in the cytosol. Transketolase (EC 2.2.1.1), encoded by WP_037302952.1 or (SACE_RS21095 and SACE_RS16125) or (SACE_RS27625 and SACE_RS27620).
- 6-Phospho-D-gluconate + Nicotinamide adenine dinucleotide phosphate => CO2 + Nicotinamide adenine dinucleotide phosphate - reduced + D-Ribulose 5-phosphate in the cytosol. Phosphogluconate dehydrogenase (EC 1.1.1.44), encoded by gndA or gnd.
- D-Ribulose 5-phosphate <=> D-Xylulose 5-phosphate in the cytosol. Ribulose 5-phosphate 3-epimerase (EC 5.1.3.1), encoded by WP_011873572.1.
- Alpha-D-Ribose 5-phosphate <=> D-Ribulose 5-phosphate in the cytosol. Ribose-5-phosphate isomerase (EC 5.3.1.6), encoded by SACE_RS25160 or SACE_RS30340 or SACE_RS23100 or SACE_RS06605.

Subsystem: Pentose phosphate pathway